Other types of O-glycan biosynthesis - Streptomyces armeniacus
KEGG pathway sarm00514
Organism: Streptomyces armeniacus (Prokaryotes > Bacteria > Actinomycetota > Streptomyces)
Derived from the reference map by orthology, which does not show that the pathway is active here.
Class: Metabolism > Glycan biosynthesis and metabolism

Reactions
* Dolichyl phosphate D-mannose + [Protein]-L-serine <=> Dolichyl phosphate + G13027 (R07620, EC 2.4.1.109). Catalysed by dolichyl-phosphate-mannose-protein mannosyltransferase: DVA86_33690.
